16bestgem Fragilariopsis cylindrus: TCA cycle V (2-oxoglutarate synthase)
Organism: Fragilariopsis cylindrus
6 reactions and 24 genes.

reaction | equation | compartment | EC | gene rule | PMID
fumarase precursor | (S)-malate ⇌ fumarate + H2O | cytosol | - | (FRACYDRAFT_209986) or (FRACYDRAFT_180252) or (FRACYDRAFT_208253) or (FRACYDRAFT_184776) | -
succinate dehydrogenase | an electron-transfer quinone + succinate ⇌ an electron-transfer quinol + fumarate | cytosol | - | (FRACYDRAFT_271472) or (FRACYDRAFT_173934) or (FRACYDRAFT_237199) or (FRACYDRAFT_227880 and FRACYDRAFT_287448) or (FRACYDRAFT_196661) | -
isocitrate dehydrogenase, NADP-dependent | D-threo-isocitrate + NADP+ ⇌ 2-oxoglutarate + CO2 + NADPH | cytosol | - | (FRACYDRAFT_168262) or (FRACYDRAFT_277597) | -
malate dehydrogenase | (S)-malate + NAD+ ⇌ oxaloacetate + NADH + H+ | cytosol | - | (FRACYDRAFT_275301 and FRACYDRAFT_287426) or (FRACYDRAFT_195398) or (FRACYDRAFT_239491) or (FRACYDRAFT_291625) or (FRACYDRAFT_287428) or (FRACYDRAFT_245629) | -
condensing enzyme | acetyl-CoA + H2O + oxaloacetate → citrate + CoA + H+ | cytosol | - | (FRACYDRAFT_224559) or (FRACYDRAFT_273692) | -
mitochondrial succinyl-CoA synthetase alpha subunit | CoA + ATP + succinate ⇌ succinyl-CoA + ADP + phosphate | cytosol | - | (FRACYDRAFT_276978 and FRACYDRAFT_226444) or (FRACYDRAFT_269015) or (FRACYDRAFT_226444) or (FRACYDRAFT_276978) | -

Genes: FRACYDRAFT_224559, FRACYDRAFT_273692, FRACYDRAFT_209986, FRACYDRAFT_180252, FRACYDRAFT_208253, FRACYDRAFT_184776, FRACYDRAFT_168262, FRACYDRAFT_277597, FRACYDRAFT_275301, FRACYDRAFT_287426, FRACYDRAFT_195398, FRACYDRAFT_239491, FRACYDRAFT_291625, FRACYDRAFT_287428, FRACYDRAFT_245629, FRACYDRAFT_271472, FRACYDRAFT_173934, FRACYDRAFT_237199, FRACYDRAFT_227880, FRACYDRAFT_287448, FRACYDRAFT_196661, FRACYDRAFT_276978, FRACYDRAFT_226444, FRACYDRAFT_269015